Organism: Rhipicephalus pulchellus. Proteins placed by automatic annotation (unreviewed entries).

Sub-pathway: hypotaurine from L-cysteine
Step 1 of 2: cysteine dioxygenase (EC 1.13.11.20). Genes: L7M5J4
  L-cysteine + O2 = 3-sulfino-L-alanine + H(+) [RHEA:20441]

Pathway: taurine biosynthesis (organosulfur biosynthesis) in Rhipicephalus pulchellus.
